A KEGG organism pathway
Organism: Zalophus californianus (California sea lion) (Eukaryotes > Animals > Mammals > Carnivora)
The steps and any description are KEGG's general ones. This genome's genes are matched to them by orthology.

[Reactions]
- Succinate + Quinone => Fumarate + Hydroquinone. Quinone + Succinate <=> Hydroquinone + Fumarate (R02164, EC 1.3.5.1). Catalysed by succinate dehydrogenase (ubiquinone) flavoprotein subunit: SDHA (113928413); succinate dehydrogenase (ubiquinone) iron-sulfur subunit: 113908731, 113925738, SDHB (113939295); succinate dehydrogenase (ubiquinone) cytochrome b560 subunit: 113915905, SDHC (113932312); succinate dehydrogenase (ubiquinone) membrane anchor subunit: SDHD (113913831), 113927231.
- Ubiquinone + NADH + H+ => Ubiquinol + NAD+. Ubiquinone + NADH + H+ + 4 H+ <=> Ubiquinol + NAD+ + 4 H+ (R11945, EC 7.1.1.2). Catalysed by NADH-ubiquinone oxidoreductase chain 1: ND1 (4355794); NADH-ubiquinone oxidoreductase chain 2: ND2 (4355795); NADH-ubiquinone oxidoreductase chain 3: ND3 (4355796); NADH-ubiquinone oxidoreductase chain 4: ND4 (4355797); NADH-ubiquinone oxidoreductase chain 4L: ND4L (4355798); NADH-ubiquinone oxidoreductase chain 5: ND5 (4355799); NADH-ubiquinone oxidoreductase chain 6: ND6 (4355800); NADH dehydrogenase (ubiquinone) Fe-S protein 1: NDUFS1 (113919936); NADH dehydrogenase (ubiquinone) Fe-S protein 2: NDUFS2 (113932201); NADH dehydrogenase (ubiquinone) Fe-S protein 3: NDUFS3 (113913911); NADH dehydrogenase (ubiquinone) Fe-S protein 7: NDUFS7 (113916151); NADH dehydrogenase (ubiquinone) Fe-S protein 8: NDUFS8 (113914353); NADH dehydrogenase (ubiquinone) flavoprotein 1: NDUFV1 (113915204); NADH dehydrogenase (ubiquinone) flavoprotein 2: NDUFV2 (113912409), 113914779, 113920393.
- Ubiquinone + Succinate <=> Ubiquinol + Fumarate (R13223, EC 1.3.5.1). Catalysed by succinate dehydrogenase (ubiquinone) flavoprotein subunit: SDHA; succinate dehydrogenase (ubiquinone) iron-sulfur subunit: 113908731, 113925738, SDHB.

[Other genes on the map]
- 113914728: LOW QUALITY PROTEIN: cytochrome b-c1 complex subunit Rieske, mitochondrial-like [K00411; EC 7.1.1.8]
- 113936090: cytochrome b-c1 complex subunit Rieske, mitochondrial [K00411; EC 7.1.1.8]
- CYTB (4355793): cytochrome b [K00412]
- 113926313: ubiquinol-cytochrome c reductase cytochrome c1 subunit [K00413]
- 113917309: ubiquinol-cytochrome c reductase core subunit 1 [K00414]
- 113932530: ubiquinol-cytochrome c reductase core subunit 2 [K00415]
- 113924949: ubiquinol-cytochrome c reductase subunit 6 [K00416]
- 113915330: ubiquinol-cytochrome c reductase subunit 7 [K00417]
- 113916725: ubiquinol-cytochrome c reductase subunit 7 [K00417]
- 113920996: ubiquinol-cytochrome c reductase subunit 7 [K00417]
- 113922904: ubiquinol-cytochrome c reductase subunit 7 [K00417]
- 113929477: ubiquinol-cytochrome c reductase subunit 7 [K00417]
- 113929909: ubiquinol-cytochrome c reductase subunit 7 [K00417]
- 113928989: ubiquinol-cytochrome c reductase subunit 8 [K00418]
- 113912962: ubiquinol-cytochrome c reductase subunit 9 [K00419]
- 113916653: ubiquinol-cytochrome c reductase subunit 10 [K00420]
- 113920123: ubiquinol-cytochrome c reductase subunit 10 [K00420]
- PPA1 (113923489): inorganic pyrophosphatase [K01507; EC 3.6.1.1]
- PPA2 (113924621): inorganic pyrophosphatase 2, mitochondrial isoform X1 [K01507; EC 3.6.1.1]
- ATP4A (113935424): potassium-transporting ATPase alpha chain 1 [K01542; EC 7.2.2.19]
- ATP4B (113920154): potassium-transporting ATPase subunit beta [K01543; EC 7.2.2.19]
- ATP12A (113920413): potassium-transporting ATPase alpha chain 2 [K01544; EC 7.2.2.19]
- ATP8 (4355789): ATP synthase F0 subunit 8 [K02125]
- ATP6 (4355788): ATP synthase F0 subunit 6 [K02126]
- 113912591: F-type H+-transporting ATPase subunit b [K02127]
- ATP5PB (113924798): ATP synthase F(0) complex subunit B1, mitochondrial [K02127]
- 113924993: F-type H+-transporting ATPase subunit b [K02127]
- 113929839: F-type H+-transporting ATPase subunit b [K02127]
- 118356834: F-type H+-transporting ATPase subunit b [K02127]
- 113911785: F-type H+-transporting ATPase subunit c [K02128]
- 113912413: F-type H+-transporting ATPase subunit c [K02128]
- 113916546: F-type H+-transporting ATPase subunit c [K02128]
- ATP5MC3 (113919175): ATP synthase F(0) complex subunit C3, mitochondrial [K02128]
- ATP5MC2 (113921855): ATP synthase F(0) complex subunit C2, mitochondrial isoform X1 [K02128]
- 113924510: F-type H+-transporting ATPase subunit c [K02128]
- 113929199: F-type H+-transporting ATPase subunit c [K02128]
- 113936755: F-type H+-transporting ATPase subunit c [K02128]
- 113937717: F-type H+-transporting ATPase subunit c [K02128]
- ATP5MC1 (113939560): ATP synthase F(0) complex subunit C1, mitochondrial isoform X1 [K02128]
- ATP5ME (113924717): F-type H+-transporting ATPase subunit e [K02129]
- 113929497: ATP synthase subunit f, mitochondrial-like isoform X1 [K02130]
- 113932943: ATP synthase subunit f, mitochondrial-like [K02130]
- 113939097: ATP synthase subunit f, mitochondrial-like [K02130]
- 118356637: ATP synthase subunit f, mitochondrial-like isoform X1 [K02130]
- 113910552: F-type H+-transporting ATPase subunit 6 [K02131]
- ATP5PF (113916473): ATP synthase-coupling factor 6, mitochondrial isoform X1 [K02131]
- 113924334: F-type H+-transporting ATPase subunit 6 [K02131]
- 113925168: F-type H+-transporting ATPase subunit 6 [K02131]
- 113932917: F-type H+-transporting ATPase subunit 6 [K02131]
- 113933086: F-type H+-transporting ATPase subunit 6 [K02131]
- 113934839: F-type H+-transporting ATPase subunit 6 [K02131]
- 113936225: F-type H+-transporting ATPase subunit 6 [K02131]
- ATP5F1A (113912583): ATP synthase subunit alpha, mitochondrial [K02132]
- ATP5F1B (113922573): ATP synthase subunit beta, mitochondrial [K02133; EC 7.1.2.2]
- ATP5F1D (113917088): LOW QUALITY PROTEIN: ATP synthase subunit delta, mitochondrial [K02134]
- ATP5F1E (113938644): ATP synthase subunit epsilon, mitochondrial [K02135]
- 113916664: F-type H+-transporting ATPase subunit gamma [K02136]
- ATP5F1C (113922064): ATP synthase subunit gamma, mitochondrial isoform X1 [K02136]
- 113931520: F-type H+-transporting ATPase subunit gamma [K02136]
- 113910274: F-type H+-transporting ATPase subunit O [K02137]
- 113911305: F-type H+-transporting ATPase subunit O [K02137]
- ATP5PO (113918544): ATP synthase subunit O, mitochondrial isoform X1 [K02137]
- 113919721: F-type H+-transporting ATPase subunit d [K02138]
- 113920673: F-type H+-transporting ATPase subunit d [K02138]
- 113921886: F-type H+-transporting ATPase subunit d [K02138]
- 113922775: F-type H+-transporting ATPase subunit d [K02138]
- 113924279: F-type H+-transporting ATPase subunit d [K02138]
- 113929105: F-type H+-transporting ATPase subunit d [K02138]
- 113930829: F-type H+-transporting ATPase subunit d [K02138]
- 113931478: F-type H+-transporting ATPase subunit d [K02138]
- 113937102: F-type H+-transporting ATPase subunit d [K02138]
- ATP5PD (113939471): ATP synthase subunit d, mitochondrial [K02138]
- 118356289: F-type H+-transporting ATPase subunit d [K02138]
- 118356418: F-type H+-transporting ATPase subunit d [K02138]
- 118357011: F-type H+-transporting ATPase subunit d [K02138]
- 118357105: F-type H+-transporting ATPase subunit d [K02138]
- 118357243: F-type H+-transporting ATPase subunit d [K02138]
- 113912360: ATP synthase subunit g, mitochondrial-like [K02140]
- 113925280: ATP synthase subunit g, mitochondrial [K02140]
- ATP6V1H (113932059): V-type proton ATPase subunit H isoform X1 [K02144]
- ATP6V1A (113918902): V-type proton ATPase catalytic subunit A [K02145; EC 7.1.2.2]
- ATP6V0D2 (113916079): V-type proton ATPase subunit d 2 isoform X1 [K02146]
- 113919873: V-type H+-transporting ATPase subunit d [K02146]
- ATP6V0D1 (113936652): V-type proton ATPase subunit d 1 [K02146]
- ATP6V1B2 (113924824): V-type proton ATPase subunit B, brain isoform [K02147]
- ATP6V1B1 (113937377): V-type proton ATPase subunit B, kidney isoform [K02147]
- ATP6V1C2 (113937000): V-type proton ATPase subunit C 2 isoform X1 [K02148]
- ATP6V1C1 (113937628): V-type proton ATPase subunit C 1 [K02148]
- ATP6V1D (113909122): V-type proton ATPase subunit D [K02149]
- 113913592: V-type H+-transporting ATPase subunit D [K02149]
- 113916257: V-type H+-transporting ATPase subunit D [K02149]
- 113919533: V-type H+-transporting ATPase subunit E [K02150]
- ATP6V1E1 (113921719): V-type proton ATPase subunit E 1 isoform X1 [K02150]
- 113930837: V-type H+-transporting ATPase subunit E [K02150]
- 113930905: V-type H+-transporting ATPase subunit E [K02150]
- 113932845: V-type H+-transporting ATPase subunit E [K02150]
- 113933091: V-type H+-transporting ATPase subunit E [K02150]
- ATP6V1E2 (113938047): V-type proton ATPase subunit E 2 [K02150]
- ATP6V1F (113911763): V-type proton ATPase subunit F [K02151]
- 113908129: V-type H+-transporting ATPase subunit G [K02152]
- 113909041: V-type H+-transporting ATPase subunit G [K02152]
- 113917900: V-type H+-transporting ATPase subunit G [K02152]
- ATP6V1G2 (113927761): V-type proton ATPase subunit G 2 isoform X1 [K02152]
- 113931270: V-type H+-transporting ATPase subunit G [K02152]
- ATP6V1G3 (113933593): V-type proton ATPase subunit G 3 isoform X1 [K02152]
- ATP6V1G1 (113934727): V-type proton ATPase subunit G 1 [K02152]
- 113935299: V-type H+-transporting ATPase subunit G [K02152]
- 113936464: V-type H+-transporting ATPase subunit G [K02152]
- 113939804: V-type H+-transporting ATPase subunit G [K02152]
- ATP6V0E2 (113911972): V-type proton ATPase subunit e 2 [K02153]
- 113916181: V-type H+-transporting ATPase subunit e [K02153]
- 113925871: V-type H+-transporting ATPase subunit e [K02153]
- ATP6V0E1 (113929833): V-type proton ATPase subunit e 1 isoform X1 [K02153]
- ATP6V0A1 (113907957): V-type proton ATPase 116 kDa subunit a1 isoform X1 [K02154]
- ATP6V0A4 (113911877): V-type proton ATPase 116 kDa subunit a isoform X1 [K02154]
- ATP6V0A2 (113912609): V-type proton ATPase 116 kDa subunit a2 [K02154]
- TCIRG1 (113915498): V-type proton ATPase 116 kDa subunit a3 [K02154]
- 113920585: V-type H+-transporting ATPase subunit a [K02154]
- ATP6V0C (113932932): V-type proton ATPase 16 kDa proteolipid subunit [K02155]
- 113934366: V-type H+-transporting ATPase 16kDa proteolipid subunit [K02155]
- COX1 (4355790): cytochrome c oxidase subunit I [K02256; EC 7.1.1.9]
- 113907884: protoheme IX farnesyltransferase, mitochondrial [K02257; EC 2.5.1.141]
- 113907879: cytochrome c oxidase assembly protein subunit 11 [K02258]
- COX15 (113923610): cytochrome c oxidase assembly protein COX15 homolog isoform X1 [K02259; EC 1.17.99.9]
- COX2 (4355791): cytochrome c oxidase subunit II [K02261]
- COX3 (4355792): cytochrome c oxidase subunit III [K02262]
- 113923759: cytochrome c oxidase subunit 4 [K02263]
- 113930718: cytochrome c oxidase subunit 4 [K02263]
- 113935939: cytochrome c oxidase subunit 4 [K02263]
- 113936988: cytochrome c oxidase subunit 4 [K02263]
- 113910035: cytochrome c oxidase subunit 5a [K02264]
- 113924373: cytochrome c oxidase subunit 5b [K02265]
- 113937506: cytochrome c oxidase subunit 5b [K02265]
- 113911411: cytochrome c oxidase subunit 6a [K02266]
- 113912698: cytochrome c oxidase subunit 6a [K02266]
- 113912785: cytochrome c oxidase subunit 6a [K02266]
- 113922885: cytochrome c oxidase subunit 6a [K02266]
- 113932138: cytochrome c oxidase subunit 6a [K02266]
- 113933286: cytochrome c oxidase subunit 6a [K02266]
- 113937313: cytochrome c oxidase subunit 6a [K02266]
- 113919493: cytochrome c oxidase subunit 6b [K02267]
- 113920877: cytochrome c oxidase subunit 6b [K02267]
- 113922861: cytochrome c oxidase subunit 6b [K02267]
- 113928873: cytochrome c oxidase subunit 6b [K02267]
- 113932787: cytochrome c oxidase subunit 6b [K02267]
- 113933690: cytochrome c oxidase subunit 6b [K02267]
- 113935658: cytochrome c oxidase subunit 6b [K02267]
- 113935893: cytochrome c oxidase subunit 6b [K02267]
- 113936123: cytochrome c oxidase subunit 6b [K02267]
- 113910988: cytochrome c oxidase subunit 6c [K02268]
- 113922735: cytochrome c oxidase subunit 6c [K02268]
- 118356769: cytochrome c oxidase subunit 6c [K02268]
- 113914679: cytochrome c oxidase subunit 7a [K02270]
- 113922403: cytochrome c oxidase subunit 7a [K02270]
- 113925227: cytochrome c oxidase subunit 7a [K02270]
- 113927616: cytochrome c oxidase subunit 7a [K02270]
- 113935661: cytochrome c oxidase subunit 7a [K02270]
- 113936745: cytochrome c oxidase subunit 7a [K02270]
- COX7A2L (113938347): cytochrome c oxidase subunit 7a [K02270]
- 118356054: cytochrome c oxidase subunit 7a [K02270]
- 118356194: cytochrome c oxidase subunit 7a [K02270]
- 113914243: cytochrome c oxidase subunit 7b [K02271]
- 113915131: cytochrome c oxidase subunit 7b [K02271]
- 113919563: cytochrome c oxidase subunit 7b [K02271]
- 113925088: cytochrome c oxidase subunit 7b [K02271]
- 113931503: cytochrome c oxidase subunit 7b [K02271]
- 118356894: cytochrome c oxidase subunit 7b [K02271]
- 113908893: cytochrome c oxidase subunit 7c [K02272]
- 113913901: cytochrome c oxidase subunit 7c [K02272]
- 113917812: cytochrome c oxidase subunit 7c [K02272]
- 113924844: cytochrome c oxidase subunit 7c [K02272]
- 113929849: cytochrome c oxidase subunit 7c [K02272]
- 113931482: cytochrome c oxidase subunit 7c [K02272]
- 113938009: cytochrome c oxidase subunit 7c [K02272]
- 113914501: cytochrome c oxidase subunit 8 [K02273]
- 113923771: cytochrome c oxidase subunit 8 [K02273]
- 113924066: cytochrome c oxidase subunit 8 [K02273]
- 113927572: cytochrome c oxidase subunit 8 [K02273]
- 113932958: cytochrome c oxidase subunit 8 [K02273]
- 113938694: cytochrome c oxidase subunit 8 [K02273]
- ATP6V0B (113907908): V-type proton ATPase 21 kDa proteolipid subunit [K03661]
- ATP6AP1 (113930753): V-type proton ATPase subunit S1 [K03662]
- 113911645: NADH dehydrogenase (ubiquinone) Fe-S protein 4 [K03937]
- NDUFS4 (113929521): NADH dehydrogenase [ubiquinone] iron-sulfur protein 4, mitochondrial [K03937]
- 113931189: NADH dehydrogenase (ubiquinone) Fe-S protein 4 [K03937]
- 113927778: NADH dehydrogenase (ubiquinone) Fe-S protein 5 [K03938]
- NDUFS5 (113927801): NADH dehydrogenase [ubiquinone] iron-sulfur protein 5 [K03938]
- 113937005: NADH dehydrogenase (ubiquinone) Fe-S protein 5 [K03938]
- NDUFS6 (113929658): NADH dehydrogenase [ubiquinone] iron-sulfur protein 6, mitochondrial isoform X1 [K03939]
- NDUFV3 (113918208): NADH dehydrogenase [ubiquinone] flavoprotein 3, mitochondrial isoform X1 [K03944]
- 113928501: NADH dehydrogenase (ubiquinone) flavoprotein 3 [K03944]
- 113908037: NADH dehydrogenase (ubiquinone) 1 alpha subcomplex subunit 1 [K03945]
- 113909655: NADH dehydrogenase (ubiquinone) 1 alpha subcomplex subunit 1 [K03945]
- 113914078: NADH dehydrogenase (ubiquinone) 1 alpha subcomplex subunit 1 [K03945]
- 113917199: NADH dehydrogenase (ubiquinone) 1 alpha subcomplex subunit 1 [K03945]
- 113917862: NADH dehydrogenase (ubiquinone) 1 alpha subcomplex subunit 1 [K03945]
- 113918892: NADH dehydrogenase (ubiquinone) 1 alpha subcomplex subunit 1 [K03945]
- 113920583: NADH dehydrogenase (ubiquinone) 1 alpha subcomplex subunit 1 [K03945]
- 113920690: NADH dehydrogenase (ubiquinone) 1 alpha subcomplex subunit 1 [K03945]
- 113922818: NADH dehydrogenase (ubiquinone) 1 alpha subcomplex subunit 1 [K03945]
- 113929533: NADH dehydrogenase (ubiquinone) 1 alpha subcomplex subunit 1 [K03945]
- NDUFA1 (113931401): NADH dehydrogenase [ubiquinone] 1 alpha subcomplex subunit 1 [K03945]
- 113934784: NADH dehydrogenase (ubiquinone) 1 alpha subcomplex subunit 1 [K03945]
- 113937435: NADH dehydrogenase (ubiquinone) 1 alpha subcomplex subunit 1 [K03945]
- 118356633: NADH dehydrogenase (ubiquinone) 1 alpha subcomplex subunit 1 [K03945]
- 118356882: NADH dehydrogenase (ubiquinone) 1 alpha subcomplex subunit 1 [K03945]
- 113919327: NADH dehydrogenase (ubiquinone) 1 alpha subcomplex subunit 2 [K03946]
- NDUFA2 (113929103): NADH dehydrogenase [ubiquinone] 1 alpha subcomplex subunit 2 [K03946]
- 113911583: NADH dehydrogenase (ubiquinone) 1 alpha subcomplex subunit 3 [K03947]
- 113914357: NADH dehydrogenase (ubiquinone) 1 alpha subcomplex subunit 3 [K03947]
- 113914893: NADH dehydrogenase (ubiquinone) 1 alpha subcomplex subunit 3 [K03947]
- 113922790: NADH dehydrogenase (ubiquinone) 1 alpha subcomplex subunit 3 [K03947]
- 113931319: NADH dehydrogenase (ubiquinone) 1 alpha subcomplex subunit 3 [K03947]
- NDUFA3 (113935895): NADH dehydrogenase [ubiquinone] 1 alpha subcomplex subunit 3 [K03947]
- 113909155: NADH dehydrogenase (ubiquinone) 1 alpha subcomplex subunit 4 [K03948]
- 113911381: NADH dehydrogenase (ubiquinone) 1 alpha subcomplex subunit 4 [K03948]
- COXFA4 (113911895): cytochrome c oxidase subunit NDUFA4 [K03948]
- 113915657: NADH dehydrogenase (ubiquinone) 1 alpha subcomplex subunit 4 [K03948]
- 113918704: NADH dehydrogenase (ubiquinone) 1 alpha subcomplex subunit 4 [K03948]
- COXFA4L2 (113921503): NADH dehydrogenase [ubiquinone] 1 alpha subcomplex subunit 4-like 2 [K03948]
- 113931398: NADH dehydrogenase (ubiquinone) 1 alpha subcomplex subunit 4 [K03948]
- 113933567: NADH dehydrogenase (ubiquinone) 1 alpha subcomplex subunit 4 [K03948]
- 113937504: NADH dehydrogenase (ubiquinone) 1 alpha subcomplex subunit 4 [K03948]
- 113938051: NADH dehydrogenase (ubiquinone) 1 alpha subcomplex subunit 4 [K03948]
- 113938352: NADH dehydrogenase (ubiquinone) 1 alpha subcomplex subunit 4 [K03948]
- NDUFA5 (113911734): NADH dehydrogenase [ubiquinone] 1 alpha subcomplex subunit 5 isoform X1 [K03949]
- 113919925: NADH dehydrogenase (ubiquinone) 1 alpha subcomplex subunit 5 [K03949]
- 113923802: NADH dehydrogenase (ubiquinone) 1 alpha subcomplex subunit 5 [K03949]
- 113927239: NADH dehydrogenase (ubiquinone) 1 alpha subcomplex subunit 5 [K03949]
- 113928925: NADH dehydrogenase (ubiquinone) 1 alpha subcomplex subunit 5 [K03949]
- NDUFA6 (113921591): NADH dehydrogenase [ubiquinone] 1 alpha subcomplex subunit 6 [K03950]
- NDUFA7 (113917598): NADH dehydrogenase [ubiquinone] 1 alpha subcomplex subunit 7 [K03951]
- NDUFA8 (113934048): NADH dehydrogenase [ubiquinone] 1 alpha subcomplex subunit 8 [K03952]
- NDUFA9 (113922724): NADH dehydrogenase [ubiquinone] 1 alpha subcomplex subunit 9, mitochondrial [K03953]
- NDUFA10 (113920580): NADH dehydrogenase [ubiquinone] 1 alpha subcomplex subunit 10, mitochondrial [K03954]
- NDUFAB1 (113932454): acyl carrier protein, mitochondrial [K03955]
- NDUFA11 (113916759): NADH dehydrogenase [ubiquinone] 1 alpha subcomplex subunit 11 [K03956]
- NDUFB1 (113908954): NADH dehydrogenase [ubiquinone] 1 beta subcomplex subunit 1 [K03957]
- 113911795: NADH dehydrogenase (ubiquinone) 1 beta subcomplex subunit 1 [K03957]
- 113912479: NADH dehydrogenase (ubiquinone) 1 beta subcomplex subunit 1 [K03957]
- 113916205: NADH dehydrogenase (ubiquinone) 1 beta subcomplex subunit 1 [K03957]
- 113925679: NADH dehydrogenase (ubiquinone) 1 beta subcomplex subunit 1 [K03957]
- NDUFB2 (113911619): NADH dehydrogenase [ubiquinone] 1 beta subcomplex subunit 2, mitochondrial [K03958]
- NDUFB3 (113920563): NADH dehydrogenase [ubiquinone] 1 beta subcomplex subunit 3 [K03959]
- NDUFB4 (113918479): NADH dehydrogenase [ubiquinone] 1 beta subcomplex subunit 4 [K03960]
- 118356917: NADH dehydrogenase (ubiquinone) 1 beta subcomplex subunit 4 [K03960]
- NDUFB5 (113917957): NADH dehydrogenase [ubiquinone] 1 beta subcomplex subunit 5, mitochondrial [K03961]
- NDUFB6 (113933996): NADH dehydrogenase [ubiquinone] 1 beta subcomplex subunit 6 isoform X1 [K03962]
- NDUFB7 (113916286): NADH dehydrogenase [ubiquinone] 1 beta subcomplex subunit 7 [K03963]
- NDUFB8 (113923573): NADH dehydrogenase [ubiquinone] 1 beta subcomplex subunit 8, mitochondrial [K03964]
- NDUFB9 (113936929): NADH dehydrogenase [ubiquinone] 1 beta subcomplex subunit 9 [K03965]
- 118356796: NADH dehydrogenase (ubiquinone) 1 beta subcomplex subunit 9 [K03965]
- NDUFB10 (113933001): NADH dehydrogenase [ubiquinone] 1 beta subcomplex subunit 10 [K03966]
- 113924059: NADH dehydrogenase (ubiquinone) 1 subunit C1 [K03967]
- NDUFC1 (113925439): NADH dehydrogenase [ubiquinone] 1 subunit C1, mitochondrial isoform X1 [K03967]
- NDUFC2 (113914678): NADH dehydrogenase [ubiquinone] 1 subunit C2 [K03968]
- 113911261: cytochrome c [K08738]
- 113926974: cytochrome c [K08738]
- NDUFB11 (113930220): NADH dehydrogenase [ubiquinone] 1 beta subcomplex subunit 11, mitochondrial [K11351]
- NDUFA12 (113922087): NADH dehydrogenase [ubiquinone] 1 alpha subcomplex subunit 12 [K11352]
- NDUFA13 (113918932): NADH dehydrogenase [ubiquinone] 1 alpha subcomplex subunit 13 [K11353]
- LHPP (113923897): phospholysine phosphohistidine inorganic pyrophosphate phosphatase isoform X1 [K11725; EC 3.6.1.1, 3.1.3.-]

Name of this pathway: Oxidative phosphorylation - Zalophus californianus (California sea lion)
KEGG pathway zca00190
Class: Metabolism > Energy metabolism

[Modules complete in this genome]
- NADH:ubiquinone oxidoreductase, mitochondria (M00142)
- NADH dehydrogenase (ubiquinone) Fe-S protein/flavoprotein complex, mitochondria (M00143)
- NADH dehydrogenase (ubiquinone) 1 alpha subcomplex (M00146)
- NADH dehydrogenase (ubiquinone) 1 beta subcomplex (M00147)
- Succinate dehydrogenase (ubiquinone) (M00148)
- Cytochrome bc1 complex respiratory unit (M00151)
- Cytochrome bc1 complex (M00152)
- F-type ATPase, eukaryotes (M00158)
- V-type ATPase, eukaryotes (M00160)
